Receptor: CNTNAP1
Organism: Macaca mulatta

Ligands in cell-cell communication lists:
NFASC: listed by ConnectomeDB2025; inferred from the human pair; PMID 31501903
RTN4: listed by ConnectomeDB2025; inferred from the human pair; PMID 14592966